Pathway: Riboflavin metabolism - Pantoea rwandensis
KEGG pathway kln00740
Organism: Pantoea rwandensis (Prokaryotes > Bacteria > Enterobacteria > Pantoea)
Genes are placed on KEGG's reference pathway by orthology. The organism may not use every step.
Class: Metabolism > Metabolism of cofactors and vitamins

Riboflavin biosynthesis, plants and bacteria, GTP => riboflavin/FMN/FAD (module M00125, complete in this genome):
(1) GTP => 2,5-Diamino-6-(5-phospho-D-ribosylamino)pyrimidin-4(3H)-one. GTP + 4 H2O <=> Formate + 2,5-Diamino-6-(5-phospho-D-ribosylamino)pyrimidin-4(3H)-one + 2 Orthophosphate (R00425, EC 3.5.4.25). Catalysed by GTP cyclohydrolase II: ribA (LH22_11910).
(2) 2,5-Diamino-6-(5-phospho-D-ribosylamino)pyrimidin-4(3H)-one => 5-Amino-6-(5'-phosphoribosylamino)uracil. 2,5-Diamino-6-(5-phospho-D-ribosylamino)pyrimidin-4(3H)-one + H2O <=> 5-Amino-6-(5'-phosphoribosylamino)uracil + Ammonia (R03459, EC 3.5.4.26). Catalysed by diaminohydroxyphosphoribosylaminopyrimidine deaminase / 5-amino-6-(5-phosphoribosylamino)uracil reductase: ribD (LH22_17690).
(3) 5-Amino-6-(5'-phosphoribosylamino)uracil => 5-Amino-6-(5'-phospho-D-ribitylamino)uracil. 5-Amino-6-(5'-phospho-D-ribitylamino)uracil + NADP+ <=> 5-Amino-6-(5'-phosphoribosylamino)uracil + NADPH + H+ (R03458, EC 1.1.1.193). Catalysed by diaminohydroxyphosphoribosylaminopyrimidine deaminase / 5-amino-6-(5-phosphoribosylamino)uracil reductase: ribD.
(4) 5-Amino-6-(5'-phospho-D-ribitylamino)uracil => 5-Amino-6-(1-D-ribitylamino)uracil. 5-Amino-6-(5'-phospho-D-ribitylamino)uracil + H2O <=> 5-Amino-6-(1-D-ribitylamino)uracil + Orthophosphate (R07280, EC 3.1.3.104). Catalysed by FMN hydrolase / 5-amino-6-(5-phospho-D-ribitylamino)uracil phosphatase: LH22_17010; FMN hydrolase / 5-amino-6-(5-phospho-D-ribitylamino)uracil phosphatase: LH22_01435.
(5) New starting compound: D-Ribulose 5-phosphate => L-3,4-Dihydroxybutan-2-one 4-phosphate. D-Ribulose 5-phosphate <=> L-3,4-Dihydroxybutan-2-one 4-phosphate + Formate (R07281, EC 4.1.99.12). Catalysed by 3,4-dihydroxy 2-butanone 4-phosphate synthase: ribB (LH22_05380).
(6) 5-Amino-6-(1-D-ribitylamino)uracil + L-3,4-Dihydroxybutan-2-one 4-phosphate => 6,7-Dimethyl-8-(D-ribityl)lumazine. 5-Amino-6-(1-D-ribitylamino)uracil + L-3,4-Dihydroxybutan-2-one 4-phosphate <=> 6,7-Dimethyl-8-(D-ribityl)lumazine + 2 H2O + Orthophosphate (R04457, EC 2.5.1.78). Catalysed by 6,7-dimethyl-8-ribityllumazine synthase: ribH (LH22_17685).
(7) 6,7-Dimethyl-8-(D-ribityl)lumazine => Riboflavin. 2 6,7-Dimethyl-8-(D-ribityl)lumazine <=> Riboflavin + 5-Amino-6-(1-D-ribitylamino)uracil (R00066, EC 2.5.1.9). Catalysed by riboflavin synthase: LH22_13830.
(8) Riboflavin => FMN. ATP + Riboflavin <=> ADP + FMN (R00549, EC 2.7.1.26). Catalysed by riboflavin kinase / FMN adenylyltransferase: LH22_19100.
(9) FMN => FAD. ATP + FMN <=> Diphosphate + FAD (R00161, EC 2.7.7.2). Catalysed by riboflavin kinase / FMN adenylyltransferase: LH22_19100.

Further reactions:
  FMN => Riboflavin. FMN + H2O <=> Riboflavin + Orthophosphate (R00548, EC 3.1.3.102). Catalysed by FMN hydrolase / 5-amino-6-(5-phospho-D-ribitylamino)uracil phosphatase: LH22_17010; FMN hydrolase / 5-amino-6-(5-phospho-D-ribitylamino)uracil phosphatase: LH22_01435.
  Riboflavin => Reduced riboflavin. Reduced riboflavin + NADP+ <=> Riboflavin + NADPH + H+ (R05707, EC 1.5.1.41). Catalysed by NAD(P)H-flavin reductase: fre (LH22_01280).
  FMN => Reduced FMN. Reduced FMN + NAD+ <=> FMN + NADH + H+ (R05705, EC 1.5.1.41). Catalysed by NAD(P)H-flavin reductase: fre.
  Dimethylallyl phosphate + Reduced FMN => Prenylated FMNH2. Dimethylallyl phosphate + Reduced FMN <=> Prenylated FMNH2 + Orthophosphate (R11225, EC 2.5.1.129). Catalysed by flavin prenyltransferase: LH22_08820.
  FMN => Reduced FMN. Reduced FMN + NADP+ <=> FMN + NADPH + H+ (R05706, EC 1.5.1.38). Catalysed by FMN reductase: LH22_15435.
  Riboflavin => Reduced riboflavin. Reduced riboflavin + NAD+ <=> Riboflavin + NADH + H+ (R09750, EC 1.5.1.41). Catalysed by NAD(P)H-flavin reductase: fre.
  Dimethylallyl diphosphate => Dimethylallyl phosphate. Dimethylallyl diphosphate + H2O <=> Dimethylallyl phosphate + Orthophosphate (R12896, EC 3.6.1.-). Catalysed by ADP-ribose diphosphatase: nudF (LH22_05405); phosphatase NudJ: LH22_14610.
  Prenol => Dimethylallyl phosphate. Prenol + ATP <=> Dimethylallyl phosphate + ADP (R12897, EC 2.7.1.-). Catalysed by hydroxyethylthiazole kinase: LH22_09420.

Modules complete in this genome:
  Riboflavin biosynthesis, plants and bacteria, GTP => riboflavin/FMN/FAD (M00125)
